DTTP biosynthesis in Flavobacterium sandaracinum

Class: Pyrimidine metabolism. Proteins placed by automatic annotation (unreviewed entries).

Member: thymidylate synthase (EC 2.1.1.45). Genes: thyA (E0F91_10585, A0A4R5CYN3)
  dUMP + (6R)-5,10-methylene-5,6,7,8-tetrahydrofolate = 7,8-dihydrofolate + dTMP [RHEA:12104]
